# Trpc6
Organism: Mus musculus (translated from human by orthology)
Modification: phosphorylation
Evidence: text mining, prediction, high-throughput screens or automatic expansion of pathway diagrams; not curated as such by hand; the effect may be indirect
Protein name: Short transient receptor potential channel 6

Proteins and sites reported downstream:
Trpc6: Ser281 [REACH, Sparser; PMID 24613710]